Redox homeostasis > glutathione-based redox regulation > glutathione degradation > oxoprolinase
Avicennia marina, MapMan bin assignment (PLAZA 5.0)

Identifier: 10.3.2.2
Parent bin: Redox homeostasis > glutathione-based redox regulation > glutathione degradation

Genes assigned to this bin (1):
- MSTRG.3701
